Organism: Schrenkiella parvula
Source: MapMan bin assignment (PLAZA 5.0)

Genes assigned to this bin (3):
- Sp3g02130
- Sp6g20750
- Sp6g27130

MapMan bin: Solute transport > carrier-mediated transport > MFS superfamily > SP family > hexose transporter (VGT)
Identifier: 24.2.2.1.2
Parent bin: Solute transport > carrier-mediated transport > MFS superfamily > SP family
